Glycosylphosphatidylinositol-anchor biosynthesis in Corynebacterium pseudogenitalium ATCC 33035

Class: Glycolipid biosynthesis. Proteins placed by automatic annotation (unreviewed entries).

Other members. Genes: HMPREF0305_11843 (E2S5V2)
